RNA biosynthesis > RNA polymerase II-dependent transcription > transcription termination
Chondrus crispus, MapMan bin assignment (Mercator4 X4, Ensembl Plants 39)

Identifier: 15.3.8
Parent bin: RNA biosynthesis > RNA polymerase II-dependent transcription
Child terms with annotated genes: RNA biosynthesis > RNA polymerase II-dependent transcription > transcription termination > decapping nuclease (RAI1) (1)

RNA biosynthesis > RNA polymerase II-dependent transcription > transcription termination > decapping nuclease (RAI1) (1):
CHC_T00001456001
